Glycosphingolipid biosynthesis - globo and isoglobo series - Leucoraja erinaceus (little skate)
KEGG pathway leri00603
Organism: Leucoraja erinaceus (little skate) (Eukaryotes > Animals > other Vertebrates > Cartilaginous fishes)
Genes are placed on KEGG's reference pathway by orthology. The organism may not use every step.
Class: Metabolism > Glycan biosynthesis and metabolism

Reactions:
- Globotriaosylceramide => Globoside. UDP-N-acetyl-D-galactosamine + Globotriaosylceramide <=> UDP + Globoside (R05962, EC 2.4.1.79). Catalysed by galactosylgalactosylglucosylceramide beta-D-acetylgalactosaminyltransferase: 129703687.
- Lactosylceramide => iGb3-Cer. UDP-D-galactose + Lactosylceramide <=> UDP + iGb3-Cer (R11320, EC 2.4.1.87). Catalysed by alpha-1,3-galactosyltransferase 2: 129711445.
- iGb3-Cer => iGb4-Cer. UDP-N-acetyl-D-galactosamine + iGb3-Cer <=> UDP + iGb4-Cer (R11321, EC 2.4.1.79). Catalysed by galactosylgalactosylglucosylceramide beta-D-acetylgalactosaminyltransferase: 129703687.
- Globoside => Globotriaosylceramide. H2O + Globoside <=> N-Acetyl-D-galactosamine + Globotriaosylceramide (R05963, EC 3.2.1.52). Catalysed by hexosaminidase: hexb (129695306).
- Globoside => Galactosylgloboside. UDP-D-galactose + Globoside <=> UDP + Galactosylgloboside (R05964, EC 2.4.1.-). Catalysed by beta-1,3-galactosyltransferase 5: 129707569.
- (Gal)4 (GalNAc)1 (Glc)1 (GlcNAc)1 (Cer)1 => (Gal)4 (GalNAc)1 (Glc)1 (GlcNAc)1 (LFuc)1 (Cer)1. GDP-L-fucose + G00103 <=> GDP + G00104 (R05904, EC 2.4.1.152). Catalysed by 4-galactosyl-N-acetylglucosaminide 3-alpha-L-fucosyltransferase: 129697368, 129697369.
- Galactosylgloboside => Monosialylgalactosylgloboside. CMP-N-acetylneuraminate + Galactosylgloboside <=> CMP + Monosialylgalactosylgloboside (R05967, EC 2.4.3.2). Catalysed by beta-galactoside alpha-2,3-sialyltransferase (sialyltransferase 4A): 129696200, 129696201; beta-galactoside alpha-2,3-sialyltransferase (sialyltransferase 4B): st3gal2 (129705234).
- Monosialylgalactosylgloboside => V3(NeuAc)2-Gb5Cer. Monosialylgalactosylgloboside + CMP-N-acetylneuraminate <=> V3(NeuAc)2-Gb5Cer + CMP (R13175, EC 2.4.3.8). Catalysed by alpha-N-acetylneuraminate alpha-2,8-sialyltransferase (sialyltransferase 8A): 129707670.
- Galactosylgloboside => Globo-H. GDP-L-fucose + Galactosylgloboside <=> GDP + Globo-H (R05968, EC 2.4.1.69). Catalysed by galactoside 2-L-fucosyltransferase 1/2: 129710321, 129707910.
- Forssman antigen => Globoside. H2O + Forssman antigen <=> N-Acetyl-D-galactosamine + Globoside (R05966, EC 3.2.1.49). Catalysed by alpha-N-acetylgalactosaminidase: naga (129713764), 129707010.
- IV4-alpha-Gal-Gb4Cer => NORint. UDP-N-acetyl-D-galactosamine + IV4-alpha-Gal-Gb4Cer <=> UDP + NORint (R11379, EC 2.4.1.79). Catalysed by galactosylgalactosylglucosylceramide beta-D-acetylgalactosaminyltransferase: 129703687.

Compounds on the reference map, across all species:
Lactosylceramide; Globotriaosylceramide; Globoside; Forssman antigen; IV3GalNAcb-Gb4Cer; Galactosylgloboside; Monosialylgalactosylgloboside; Globo-H; V3(NeuAc)2-Gb5Cer; (Gal)3 (GalNAc)1 (Glc)1 (Neu5Ac)2 (Cer)1; (Gal)3 (GalNAc)1 (Glc)1 (GlcNAc)1 (Cer)1; (Gal)4 (GalNAc)1 (Glc)1 (GlcNAc)1 (Cer)1; (Gal)4 (GalNAc)1 (Glc)1 (GlcNAc)1 (LFuc)1 (Cer)1; GalGb3Cer; (Gal)4 (Glc)1 (Cer)1; (Gal)5 (Glc)1 (Cer)1; Disialosylglobopentaosylceramide; iGb4-Cer; iGb3-Cer; Globo-A; (Gal)2 (GalNAc)2 (Glc)1 (Cer)1; IV4-alpha-Gal-Gb4Cer; NORint; NOR2 antigen; Globo-B

Related pathways:
- Sphingolipid metabolism
